L-homocysteine biosynthesis in Halorhabdus utahensis DSM 12940

Class: Amino-acid biosynthesis. Proteins placed by automatic annotation (unreviewed entries).

Sub-pathway: L-homocysteine from S-adenosyl-L-homocysteine
Step 1 of 1: adenosylhomocysteinase (EC 3.13.2.1). Genes: ahcY (Huta_1513, C7NPA1)
  S-adenosyl-L-homocysteine + H2O = L-homocysteine + adenosine [RHEA:21708]
